# Cell cycle organisation > mitosis and meiosis > chromosome segregation > microtubule destabilizing motor protein (Kinesin-13)

Organism: Coffea canephora
Source: MapMan bin assignment (PLAZA 5.0)

Genes assigned to this bin (3):
- Cc03_g01810
- Cc06_g09650
- Cc04_g03220

Identifier: 13.3.2.4
Parent bin: Cell cycle organisation > mitosis and meiosis > chromosome segregation
